Lysine metabolism in Bacillus licheniformis ERR2221106
Subsystem of AGORA2 Bacillus licheniformis ERR2221106, a genome-scale metabolic model of Bacillus licheniformis ERR2221106, version 2.01. It holds 7 reactions and 7 genes.

- 2-Oxoglutarate + N6-Acetyl-LL-2,6-diaminoheptanedioate ⇌ N Acetyl L 2 amino 6 oxopimelate + L-glutamate in the cytosol. Acetyl-L,L-diaminopimelate aminotransferase (EC 2.6.1.-), encoded by ERR2221106.contigs.RAST.CDS.3586.
- Water + N6-Acetyl-LL-2,6-diaminoheptanedioate → LL-2,6-Diaminoheptanedioate + Acetate in the cytosol. N-acetyl-L,L-diaminopimelate deacetylase irreversible, encoded by ERR2221106.contigs.RAST.CDS.3563 or ERR2221106.contigs.RAST.CDS.4023.
- LL-2,6-Diaminoheptanedioate ⇌ meso-2,6-Diaminoheptanedioate in the cytosol. diaminopimelate epimerase (EC 5.1.1.7), encoded by ERR2221106.contigs.RAST.CDS.1872.
- meso-2,6-Diaminoheptanedioate + proton → Carbon dioxide + L-lysine in the cytosol. diaminopimelate decarboxylase (EC 4.1.1.20), encoded by ERR2221106.contigs.RAST.CDS.1334.
- L-lysine ⇌ (3S)-3,6-Diaminohexanoate in the cytosol. Lysine 2,3-aminomutase (EC 5.4.3.2), encoded by ERR2221106.contigs.RAST.CDS.1542.
- proton + L-lysine → 1,5-Diaminopentane + Carbon dioxide in the cytosol. lysine decarboxylase (EC 4.1.1.18), encoded by ERR2221106.contigs.RAST.CDS.3514.
- L-2-Amino-6-oxopimelate → Water + proton + 2,3,4,5-Tetrahydrodipicolinate in the cytosol. L-2-Amino-6-oxopimelate conversion to 2,3,4,5-Tetrahydrodipicolinate (spontaneous), no gene assigned.

Genes: ERR2221106.contigs.RAST.CDS.3586, ERR2221106.contigs.RAST.CDS.3563, ERR2221106.contigs.RAST.CDS.4023, ERR2221106.contigs.RAST.CDS.1334, ERR2221106.contigs.RAST.CDS.1872, ERR2221106.contigs.RAST.CDS.1542, ERR2221106.contigs.RAST.CDS.3514